Organism: Thiogranum longum. Proteins placed by automatic annotation (unreviewed entries).

Member: 4-hydroxybenzoate polyprenyltransferase (EC 2.5.1.39). Genes: ubiA (DFR30_0266, A0A4V2PGJ4)
  all-trans-octaprenyl diphosphate + 4-hydroxybenzoate = 4-hydroxy-3-(all-trans-octaprenyl)benzoate + diphosphate [RHEA:27782]
Member: 2-methoxy-6-polyprenyl-1,4-benzoquinol methylase (EC 2.1.1.201); demethylmenaquinone methyltransferase (EC 2.1.1.163). Genes: ubiE (DFR30_0057, A0A4R1H6Q7)
  a 2-methoxy-6-(all-trans-polyprenyl)benzene-1,4-diol + S-adenosyl-L-methionine = a 5-methoxy-2-methyl-3-(all-trans-polyprenyl)benzene-1,4-diol + S-adenosyl-L-homocysteine + H(+) [RHEA:28286]
  a 2-demethylmenaquinol + S-adenosyl-L-methionine = a menaquinol + S-adenosyl-L-homocysteine + H(+) [RHEA:42640]
Member: 4-hydroxy-3-polyprenylbenzoate decarboxylase (EC 4.1.1.98). Genes: ubiD (DFR30_0026, A0A4R1H534)
  a 4-hydroxy-3-(all-trans-polyprenyl)benzoate + H(+) = a 2-(all-trans-polyprenyl)phenol + CO2 [RHEA:41680]
Member: 3-demethylubiquinol 3-O-methyltransferase (EC 2.1.1.64); 2-polyprenyl-6-hydroxyphenol methylase (EC 2.1.1.222). Genes: ubiG (DFR30_1337, A0A4R1H9U0)
  a 3-demethylubiquinol + S-adenosyl-L-methionine = a ubiquinol + S-adenosyl-L-homocysteine + H(+) [RHEA:44380]
  a 3-(all-trans-polyprenyl)benzene-1,2-diol + S-adenosyl-L-methionine = a 2-methoxy-6-(all-trans-polyprenyl)phenol + S-adenosyl-L-homocysteine + H(+) [RHEA:31411]
Member: 3-demethoxyubiquinol 3-hydroxylase (EC 1.14.99.60). Genes: coq7 (DFR30_0430, A0A4R1HD78)
  a 5-methoxy-2-methyl-3-(all-trans-polyprenyl)benzene-1,4-diol + AH2 + O2 = a 3-demethylubiquinol + A + H2O [RHEA:50908]
Other members. Genes: ubiK (DFR30_0188, A0A4R1H724), ubiB (DFR30_0059, A0A4R1H9P5), ubiJ (DFR30_0058, A0A4R1HC95), DFR30_2661 (A0A4R1HF24), DFR30_2662 (A0A4R1HPW9)

Pathway: ubiquinone biosynthesis (cofactor biosynthesis) in Thiogranum longum.
